Organism: Zea mays HP301
Source: MaizeGDB_E2P2_HP301 E2P2 pathway table (computationally predicted pathway/genome database)

Steps:
1. 4-coumarate + coenzyme A + ATP => (E)-4-coumaroyl-CoA + AMP + diphosphate (EC 6.2.1.12)
   enzyme: 4-coumarate--CoA ligase, encoded by Zm00027ab002490, Zm00027ab004620, Zm00027ab041100, Zm00027ab180640, Zm00027ab190910, Zm00027ab237770, Zm00027ab303760, Zm00027ab381420, Zm00027ab394490, Zm00027ab408790
2. L-quinate + (E)-4-coumaroyl-CoA => trans-5-O-(4-coumaroyl)-D-quinate + coenzyme A (EC 2.3.1.133)
   enzyme: shikimate O-hydroxycinnamoyltransferase, encoded by Zm00027ab039240, Zm00027ab078470, Zm00027ab098820, Zm00027ab124960, Zm00027ab124980, Zm00027ab125020, Zm00027ab126080, Zm00027ab126090, Zm00027ab126120, Zm00027ab126150, Zm00027ab126170, Zm00027ab126190, Zm00027ab126210, Zm00027ab189010, Zm00027ab251720, Zm00027ab262180, Zm00027ab273700, Zm00027ab379090
3. H+ + trans-5-O-(4-coumaroyl)-D-quinate + dioxygen + NADPH => chlorogenate + H2O + NADP+ (EC 1.14.13.36)
   no enzyme is linked to this step in the database
4. chlorogenate + coenzyme A <=> (E)-caffeoyl-CoA + L-quinate (EC 2.3.1)
   no enzyme is linked to this step in the database
5. shikimate + (E)-4-coumaroyl-CoA => 4-coumaroylshikimate + coenzyme A (EC 2.3.1.133)
   enzyme: shikimate O-hydroxycinnamoyltransferase, encoded by Zm00027ab039240, Zm00027ab078470, Zm00027ab098820, Zm00027ab124960, Zm00027ab124980, Zm00027ab125020, Zm00027ab126080, Zm00027ab126090, Zm00027ab126120, Zm00027ab126150, Zm00027ab126170, Zm00027ab126190, Zm00027ab126210, Zm00027ab189010, Zm00027ab251720, Zm00027ab262180, Zm00027ab273700, Zm00027ab379090
   follows step 1
6. 4-coumaroylshikimate + NADPH + dioxygen + H+ => 5-O-caffeoylshikimate + NADP+ + H2O (EC 1.14.13.36)
   no enzyme is linked to this step in the database
7. 5-O-caffeoylshikimate + coenzyme A => (E)-caffeoyl-CoA + shikimate (EC 2.3.1)
   no enzyme is linked to this step in the database
8. S-adenosyl-L-methionine + (E)-caffeoyl-CoA => H+ + feruloyl-CoA + S-adenosyl-L-homocysteine (EC 2.1.1.104)
   enzyme: caffeoyl-CoA O-methyltransferase, encoded by Zm00027ab102370, Zm00027ab202780, Zm00027ab202790, Zm00027ab267830, Zm00027ab276580, Zm00027ab380260, Zm00027ab422620
   follows step 4
9. H+ + feruloyl-CoA + NADPH => coniferaldehyde + NADP+ + coenzyme A (EC 1.2.1.44)
   no enzyme is linked to this step in the database
10. H+ + coniferaldehyde + NADPH + dioxygen => 5-hydroxy-coniferaldehyde + NADP+ + H2O (EC 1.14.13)
   no enzyme is linked to this step in the database
11. S-adenosyl-L-methionine + 5-hydroxy-coniferaldehyde => H+ + S-adenosyl-L-homocysteine + sinapaldehyde (EC 2.1.1.68)
   enzyme: caffeate O-methyltransferase, encoded by Zm00027ab174810
12. sinapaldehyde + NADPH + H+ => sinapyl alcohol + NADP+ (EC 1.1.1.195)
   no enzyme is linked to this step in the database
13. coniferaldehyde + NADPH + H+ => coniferyl alcohol + NADP+ (EC 1.1.1.195, 1.1.1.194)
   no enzyme is linked to this step in the database
   follows step 9
14. (E)-4-coumaroyl-CoA + NADPH + H+ => 4-coumaraldehyde + NADP+ + coenzyme A (EC 1.2.1.44)
   enzyme: cinnamoyl-CoA reductase, encoded by Zm00027ab024570, Zm00027ab041360, Zm00027ab063810, Zm00027ab077370, Zm00027ab151010, Zm00027ab160990, Zm00027ab182120, Zm00027ab194610, Zm00027ab215700, Zm00027ab215710, Zm00027ab238130, Zm00027ab300230, Zm00027ab311770, Zm00027ab321700, Zm00027ab321740, Zm00027ab321750, Zm00027ab321760, Zm00027ab338490, Zm00027ab338500, Zm00027ab338510, Zm00027ab345980, Zm00027ab348990, Zm00027ab364140, Zm00027ab392940, Zm00027ab392950, Zm00027ab392970, Zm00027ab392980, Zm00027ab393000, Zm00027ab419220
   follows step 1
15. 4-coumaraldehyde + NADPH + H+ => 4-coumaryl alcohol + NADP+ (EC 1.1.1.195)
   enzyme: cinnamyl-alcohol dehydrogenase, encoded by Zm00027ab049340, Zm00027ab071190, Zm00027ab089700, Zm00027ab238900, Zm00027ab241610, Zm00027ab282780, Zm00027ab316850, Zm00027ab316860, Zm00027ab316880, Zm00027ab420080

Genes (75): Zm00027ab002490, Zm00027ab004620, Zm00027ab041100, Zm00027ab180640, Zm00027ab190910, Zm00027ab237770, Zm00027ab303760, Zm00027ab381420, Zm00027ab394490, Zm00027ab408790, Zm00027ab039240, Zm00027ab078470, Zm00027ab098820, Zm00027ab124960, Zm00027ab124980, Zm00027ab125020, Zm00027ab126080, Zm00027ab126090, Zm00027ab126120, Zm00027ab126150, Zm00027ab126170, Zm00027ab126190, Zm00027ab126210, Zm00027ab189010, Zm00027ab251720, Zm00027ab262180, Zm00027ab273700, Zm00027ab379090, Zm00027ab102370, Zm00027ab202780, Zm00027ab202790, Zm00027ab267830, Zm00027ab276580, Zm00027ab380260, Zm00027ab422620, Zm00027ab174810, Zm00027ab024570, Zm00027ab041360, Zm00027ab063810, Zm00027ab077370, Zm00027ab151010, Zm00027ab160990, Zm00027ab182120, Zm00027ab194610, Zm00027ab215700, Zm00027ab215710, Zm00027ab238130, Zm00027ab300230, Zm00027ab311770, Zm00027ab321700, Zm00027ab321740, Zm00027ab321750, Zm00027ab321760, Zm00027ab338490, Zm00027ab338500, Zm00027ab338510, Zm00027ab345980, Zm00027ab348990, Zm00027ab364140, Zm00027ab392940, Zm00027ab392950, Zm00027ab392970, Zm00027ab392980, Zm00027ab393000, Zm00027ab419220, Zm00027ab049340, Zm00027ab071190, Zm00027ab089700, Zm00027ab238900, Zm00027ab241610, Zm00027ab282780, Zm00027ab316850, Zm00027ab316860, Zm00027ab316880, Zm00027ab420080

The pathway described above is: phenylpropanoid biosynthesis

Identifier: PWY-361
Synonyms: monolignol biosynthesis; monolignols biosynthesis; lignin biosynthesis
Pathway class: Lignin Biosynthesis; Secondary Cell Wall
Linked pathways: NADPH -> (S)-malate + NADP+ => pyruvate + CO2 + NADPH; sinapaldehyde -> ferulate and sinapate biosynthesis; coniferaldehyde -> monolignol glucosides biosynthesis -> ferulate and sinapate biosynthesis; 4-coumarate -> phenylpropanoid biosynthesis, initial reactions
Evidence in the reference record: experimental
References: PMID 14503002, 11960740

Summary (from the reference record of this pathway):
Lignin is a three dimensional polymer of phenylpropanoid alcohols (monolignols). Lignin is always associated with cell wall cellulose and hemicellulose, and provides mechanical rigidity to plant-supporting and plant-conducting tissues. There are three monolignols, p-coumaryl alcohol, coniferyl alcohol, and sinapyl alcohol. The relative amounts of these monolignols found in lignin show plant specificity. Gymnosperm lignins contain mainly coniferyl alcohol, angiosperm lignins contain both coniferyl alcohol and sinapyl alcohol, whereas all three types of monolignols are found within lignins of grasses. The transport of monolignols to the cell wall and their lignification to lignin is poorly understood. These events possibly involve glucosylation. Lignification is possibly catalyzed by peroxidase. In the past decade, the lignin biosynthesis pathway has been redrawn several times based on new genetic and biochemical evidences. The pathway depicted here only illustrates the major routes to lignin monomers.
